Protein lipoylation via exogenous pathway in Thermoflavimicrobium daqui

Class: Protein modification. Proteins placed by automatic annotation (unreviewed entries).

Sub-pathway: protein N(6)-(lipoyl)lysine from lipoate
Step 1 of 2: lipoate--protein ligase (EC 6.3.1.20). Genes: DL897_04570 (A0A364K7J8)
  L-lysyl-[lipoyl-carrier protein] + (R)-lipoate + ATP = N(6)-[(R)-lipoyl]-L-lysyl-[lipoyl-carrier protein] + AMP + diphosphate + H(+) [RHEA:49288]
